Dioxin degradation - Polymorphum gilvum
KEGG pathway pgv00621
Organism: Polymorphum gilvum (Prokaryotes > Bacteria > Alphaproteobacteria > Polymorphum)
The steps and any description are KEGG's general ones. This genome's genes are matched to them by orthology.
Class: Metabolism > Xenobiotics biodegradation and metabolism

[Reactions]
* Biphenyl => cis-2,3-Dihydro-2,3-dihydroxybiphenyl. Biphenyl + Oxygen + NADH + H+ <=> cis-2,3-Dihydro-2,3-dihydroxybiphenyl + NAD+ (R05263, EC 1.14.12.18). Catalysed by biphenyl 2,3-dioxygenase subunit alpha: bphAa (SL003B_4095); biphenyl 2,3-dioxygenase subunit beta: bphAb (SL003B_4096); biphenyl 2,3-dioxygenase ferredoxin component: SL003B_4097.
* Biphenyl => cis-2,3-Dihydro-2,3-dihydroxybiphenyl. Biphenyl + Oxygen + NADPH + H+ <=> cis-2,3-Dihydro-2,3-dihydroxybiphenyl + NADP+ (R05264, EC 1.14.12.18). Catalysed by biphenyl 2,3-dioxygenase subunit alpha: bphAa; biphenyl 2,3-dioxygenase subunit beta: bphAb; biphenyl 2,3-dioxygenase ferredoxin component: SL003B_4097.
* cis-2,3-Dihydro-2,3-dihydroxybiphenyl => Biphenyl-2,3-diol. cis-2,3-Dihydro-2,3-dihydroxybiphenyl + NAD+ <=> Biphenyl-2,3-diol + NADH + H+ (R05239, EC 1.3.1.56). Catalysed by cis-2,3-dihydrobiphenyl-2,3-diol dehydrogenase: SL003B_4098.
* 4-Chlorobiphenyl => cis-2,3-Dihydro-2,3-dihydroxy-4'-chlorobiphenyl. 4-Chlorobiphenyl + Oxygen + NADH + H+ <=> cis-2,3-Dihydro-2,3-dihydroxy-4'-chlorobiphenyl + NAD+ (R05261, EC 1.14.12.18). Catalysed by biphenyl 2,3-dioxygenase subunit alpha: bphAa; biphenyl 2,3-dioxygenase subunit beta: bphAb; biphenyl 2,3-dioxygenase ferredoxin component: SL003B_4097.
* 4-Chlorobiphenyl => cis-2,3-Dihydro-2,3-dihydroxy-4'-chlorobiphenyl. 4-Chlorobiphenyl + Oxygen + NADPH + H+ <=> cis-2,3-Dihydro-2,3-dihydroxy-4'-chlorobiphenyl + NADP+ (R05262, EC 1.14.12.18). Catalysed by biphenyl 2,3-dioxygenase subunit alpha: bphAa; biphenyl 2,3-dioxygenase subunit beta: bphAb; biphenyl 2,3-dioxygenase ferredoxin component: SL003B_4097.
* cis-2,3-Dihydro-2,3-dihydroxy-4'-chlorobiphenyl => 2,3-Dihydroxy-4'-chlorobiphenyl. cis-2,3-Dihydro-2,3-dihydroxy-4'-chlorobiphenyl + NAD+ <=> 2,3-Dihydroxy-4'-chlorobiphenyl + NADH + H+ (R05241, EC 1.3.1.56). Catalysed by cis-2,3-dihydrobiphenyl-2,3-diol dehydrogenase: SL003B_4098.
* 4-Hydroxy-2-oxopentanoate => Pyruvate + Acetaldehyde. Acetaldehyde + Pyruvate <=> 4-Hydroxy-2-oxopentanoate (R00750, EC 4.1.3.39). Catalysed by 4-hydroxy-2-oxovalerate/4-hydroxy-2-oxohexanoate aldolase: SL003B_p0059.
* Acetaldehyde => Acetyl-CoA. Acetaldehyde + CoA + NAD+ <=> Acetyl-CoA + NADH + H+ (R00228, EC 1.2.1.10). Catalysed by acetaldehyde/propanal dehydrogenase: SL003B_p0057.
* 1,1-Dichloro-2,2-bis(4-chlorophenyl)ethylene => cis-3-[2,2-Dichloro-1-(4-chlorophenyl)vinyl]-6-chlorocyclohexa-3,5-diene-1,2-diol. 1,1-Dichloro-2,2-bis(4-chlorophenyl)ethylene + NADH + H+ + Oxygen <=> cis-3-[2,2-Dichloro-1-(4-chlorophenyl)vinyl]-6-chlorocyclohexa-3,5-diene-1,2-diol + NAD+ (R05475, EC 1.14.12.-). Catalysed by biphenyl 2,3-dioxygenase subunit alpha: bphAa; biphenyl 2,3-dioxygenase subunit beta: bphAb; biphenyl 2,3-dioxygenase ferredoxin component: SL003B_4097.
